Citrobacter freundii AR_0022
============================

Carbohydrate-active enzymes of this genome, by CAZy family (locus or protein name [GenBank protein]).
Taxonomy ID: 546
Lineage: cellular organisms; Bacteria; Pseudomonadati; Pseudomonadota; Gammaproteobacteria; Enterobacterales; Enterobacteriaceae; Citrobacter; complex; Citrobacter freundii
Glycoside Hydrolases (GH) in 53 proteins; GlycosylTransferases (GT) in 49 proteins; Carbohydrate Esterases (CE) in 5 proteins; Carbohydrate-Binding Modules (CBM) in 8 proteins

GH1 (4): AM349_09735 [ATX96350.1]; AM349_11290 [ATX99071.1]; AM349_16840 [ATX97648.1]; AM349_12505 [ATX96854.1]
GH2 (2): AM349_22355 (LacZ) [ATX98632.1]; AM349_13670 [ATX97063.1]
GH3 (2): AM349_08070 [ATX96045.1]; AM349_02230 [ATX94998.1]
GH4 (2): AM349_19235 [ATX98062.1]; AM349_02950 [ATX95115.1]
GH5 (1): AM349_19775 [ATX98154.1]
GH13 (4): AM349_19945 (TreC) [ATX98187.1]; AM349_16245 [ATX97537.1]; AM349_03765 [ATX95263.1]; AM349_06820 [ATX95809.1]
GH18 (1): AM349_02715 [ATX95074.1]
GH19 (1): AM349_09780 [ATX96359.1]
GH23 (4): AM349_20615 [ATX98308.1]; AM349_10340 [ATX96465.1]; AM349_12855 [ATX96912.1]; AM349_03070 [ATX95137.1]
GH23+CBM50+CBM50 (1): AM349_21725 [ATX98516.1]
GH24 (2): AM349_14410 [ATX97203.1]; AM349_15965 [ATX97487.1]
GH31 (3): AM349_16705 [ATX97624.1]; AM349_17805 [ATX97813.1]; AM349_20755 [ATX98335.1]
GH32 (1): AM349_03200 [ATX95162.1]
GH37 (2): AM349_15950 (TreF) [ATX97484.1]; AM349_03115 (TreA) [ATX95145.1]
GH43 (1): AM349_21220 [ATX98426.1]
GH63 (1): AM349_13690 [ATX97067.1]
GH65 (1): AM349_03800 [ATX99016.1]
GH73 (1): AM349_01925 (FlgJ) [ATX94943.1]
GH77 (1): AM349_15545 [ATX97408.1]
GH102 (1): AM349_11780 [ATX96727.1]
GH103 (1): AM349_11215 [ATX96619.1]
GH105 (1): AM349_06510 [ATX95755.1]
GH127 (1): AM349_16320 [ATX97550.1]
GH186 (2): AM349_01765 (MdoG) [ATX98991.1]; AM349_04165 (MdoD) [ATX95331.1]
GHnc (6): AM349_09840 [ATX96370.1]; AM349_24835 [ATX99272.1]; AM349_16235 [ATX97536.1]; AM349_16920 [ATX97663.1]; AM349_07095 [ATX95857.1]; AM349_02020 [ATX94960.1]
GT2 (16): AM349_09800 [ATX96362.1]; AM349_16510 [ATX97587.1]; AM349_12035 [ATX96774.1]; AM349_10870 [ATX96558.1]; AM349_16475 [ATX97580.1]; AM349_08730 [ATX96162.1]; AM349_07710 [ATX99043.1]; AM349_07565 [ATX95949.1]; AM349_01770 [ATX94915.1]; AM349_06845 [ATX95814.1]; AM349_02370 [ATX95021.1]; AM349_06025 [ATX95670.1]; AM349_07585 [ATX95953.1]; AM349_05035 [ATX95495.1]; AM349_07580 [ATX95952.1]; AM349_07690 (WcaE) [ATX95973.1]
GT4 (6): AM349_10860 [ATX96556.1]; AM349_16540 [ATX97593.1]; AM349_10865 [ATX96557.1]; AM349_07635 (WcaL) [ATX95962.1]; AM349_07570 [ATX95950.1]; AM349_07665 (WcaI) [ATX95968.1]
GT5 (1): AM349_15585 [ATX97416.1]
GT8 (3): AM349_16530 [ATX97591.1]; AM349_16520 [ATX97589.1]; AM349_16525 [ATX97590.1]
GT9 (3): AM349_16495 [ATX97584.1]; AM349_16500 [ATX97585.1]; AM349_16515 [ATX97588.1]
GT19 (1): AM349_21575 [ATX98494.1]
GT20 (1): AM349_06605 [ATX95773.1]
GT26 (1): AM349_17405 [ATX97748.1]
GT28 (1): AM349_21115 (MurG) [ATX98406.1]
GT30 (1): AM349_16550 [ATX97595.1]
GT35 (2): AM349_15550 [ATX97409.1]; AM349_15580 [ATX97415.1]
GT51 (4): AM349_21385 (MrcB) [ATX98458.1]; AM349_14315 [ATX97184.1]; AM349_10125 [ATX96422.1]; AM349_15445 [ATX97389.1]
GT56 (1): AM349_17395 [ATX97746.1]
GT73 (1): AM349_02545 (WaaZ) [ATX95044.1]
GT83 (1): AM349_08745 [ATX96165.1]
GT84+GH189+GH94 (1): AM349_12205 [ATX96805.1]
GT119 (2): AM349_21110 [ATX98405.1]; AM349_23875 [ATX98919.1]
GT120 (1): AM349_17400 [ATX97747.1]
GT121 (1): AM349_16505 [ATX97586.1]
GTnc (1): AM349_07700 (WcaC) [ATX95975.1]
CE4+GH153 (1): AM349_12040 (PgaB) [ATX96775.1]
CE8 (1): AM349_00330 [ATX98981.1]
CE9 (2): AM349_24050 [ATX98945.1]; AM349_13980 (NagA) [ATX97120.1]
CE11 (1): AM349_21145 (LpxC) [ATX98412.1]
CBM34+GH13 (1): AM349_22655 [ATX98685.1]
CBM48+GH13 (2): AM349_15595 [ATX97418.1]; AM349_15600 [ATX97419.1]
CBM50 (4): AM349_12285 [ATX99079.1]; AM349_11490 [ATX96672.1]; AM349_11015 [ATX96586.1]; AM349_06410 [ATX95735.1]